One subsystem of phaeogem Aureococcus anophagefferens, a genome-scale metabolic model of Aureococcus anophagefferens: 4 reactions and 19 genes.

1. RXN-8960
   (2R,3S)-β-methylmalyl-CoA <-> 2-methylfumaryl-CoA + H2O  (cytosol)
   Genes: EGB09229

2. carbonate dehydratase
   hydrogencarbonate + H+ <-> CO2 + H2O  (cytosol)
   Genes: (EGB08992) or (EGB11653) or (EGB02756)

3. biotin carboxylase
   hydrogencarbonate + a [biotin carboxyl-carrier-protein dimer]-N6-biotinyl-L-lysine + ATP -> phosphate + a [carboxyl-carrier protein dimer]-N6-carboxybiotinyl-L-lysine + ADP + H+  (cytosol)
   Genes: (EGB07363) or (EGB06621) or (EGB04755) or (EGB12997) or (EGB04664 and EGB03433) or (EGB02570 and EGB08193 and EGB01883 and EGB07114) or (EGB06496)

4. RXN0-5055
   acetyl-CoA + a [carboxyl-carrier protein dimer]-N6-carboxybiotinyl-L-lysine -> malonyl-CoA + a [biotin carboxyl-carrier-protein dimer]-N6-biotinyl-L-lysine  (cytosol)
   Genes: (EGB06621) or (EGB04664 and EGB03433) or (EGB09190) or (EGB02570 and EGB08193 and EGB01883 and EGB07114) or (EGB04755) or (EGB12164) or (EGB10386) or (EGB05390)

Genes: EGB07363, EGB06621, EGB04755, EGB12997, EGB04664, EGB03433, EGB02570, EGB08193, EGB01883, EGB07114, EGB06496, EGB09229, EGB09190, EGB12164, EGB10386, EGB05390, EGB08992, EGB11653, EGB02756

Subsystem: glyoxylate assimilation